Organism: Allium sativum
Source: MapMan bin assignment (PLAZA 5.0)

Genes assigned to this bin (1):
- Asa7G00042

MapMan bin: Protein modification > glycosylation > N-linked glycosylation > oligosaccharyl transferase (OST) complex > component OST4
Identifier: 18.1.1.5.4
Parent bin: Protein modification > glycosylation > N-linked glycosylation > oligosaccharyl transferase (OST) complex
